Coenzymes and prosthetic groups in Labrenzia alba CECT 7551
Subsystem of EMBL GEMs Labrenzia alba CECT 7551, a genome-scale metabolic model of Labrenzia alba CECT 7551. It holds 4 reactions and 3 genes.
The model file names no subsystems; reactions are grouped by the subsystem or pathway that their identifiers have in BiGG, VMH, KEGG or MetaCyc, so a group may be only a fragment of its pathway.

reaction | equation | compartment | EC | gene rule | PMID
AHMMPS_1: 4 amino 5 hydroxymethyl 2 methylpyrimidine synthetase | 5-amino-1-(5-phospho-D-ribosyl)imidazole + H2O → 4-Amino-5-hydroxymethyl-2-methylpyrimidine + Glycolaldehyde + 0.5 O2 + Phosphate | cytosol | - | WP_055676969.1 | -
UPP3MT_2: Uroporphyrinogen methyltransferase | 2 S-Adenosyl-L-methionine + Uroporphyrinogen III → 2 S-Adenosyl-L-homocysteine + 2 H+ + Dihydrosirohydrochlorin | cytosol | 2.1.1.107 | WP_082436743.1 | -
SHCHD2_1: Sirohydrochlorin dehydrogenase  NAD | Nicotinamide adenine dinucleotide + Dihydrosirohydrochlorin → H+ + Nicotinamide adenine dinucleotide - reduced + Sirohydrochlorin | cytosol | 1.3.1.76 | - | -
SHCHF_2: Sirohydrochlorin ferrochetalase | Fe2+ + Sirohydrochlorin → 2 H+ + Siroheme | cytosol | 4.99.1.4 | WP_055679248.1 | -